One subsystem of Gut microbiome atlas model msp_1189, a genome-scale metabolic model of unclassified Clostridiales 2 (metagenomic species pangenome msp_1189): 9 reactions.
The model file names no subsystems; reactions are grouped by the subsystem or pathway that their identifiers have in BiGG, VMH, KEGG or MetaCyc, so a group may be only a fragment of its pathway.

- NAD + Sorbitol <=> NADH + H+ + D-Fructose in the cytosol. D-Glucitol:NAD+ 2-oxidoreductase (EC 1.1.1.14, 1.1.1.15), no gene assigned.
- H+ + D-Fructose + Protein N-pros-phosphohistidine => D-fructose-1-phosphate + Protein histidine in the cytosol. Protein-N(pai)-phosphohistidine:sugar N(pai)-phosphotransferase (EC 2.7.1.69), no gene assigned.
- ATP + D-fructose-1-phosphate => ADP + D-fructose-1,6-bisphosphate in the cytosol. ATP:D-fructose-1-phosphate 6-phosphotransferase (EC 2.7.1.56), no gene assigned.
- D-fructose-1-phosphate => Glycerone-phosphate + D-Glyceraldehyde in the cytosol. D-Fructose 1-phosphate D-glyceraldehyde-3-phosphate-lyase (EC 4.1.2.13), no gene assigned.
- L-Rhamnulose 1-phosphate <=> Glycerone-phosphate + L-Lactaldehyde in the cytosol. L-Rhamnulose-1-phosphate lactaldehyde-lyase (EC 4.1.2.19), no gene assigned.
- ATP + D-Glyceraldehyde => ADP + Glyceraldehyde3-phosphate in the cytosol. ATP:D-glyceraldehyde 3-phosphotransferase (EC 2.7.1.28), no gene assigned.
- D-mannose-6-phosphate <=> D-Mannose1-phosphate in the cytosol. D-Mannose 6-phosphate 1,6-phosphomutase (EC 5.4.2.8), no gene assigned.
- GTP + D-Mannose1-phosphate <=> PPi + GDP-mannose in the cytosol. GTP:alpha-D-mannose-1-phosphate guanylyltransferase (EC 2.7.7.13), no gene assigned.
- GDP-mannose => H2O + GDP-4-dehydro-D-rhamnose in the cytosol. GDPmannose 4,6-hydro-lyase (EC 4.2.1.47), no gene assigned.

Subsystem: Fructose and mannose metabolism